Glycosylphosphatidylinositol-anchor biosynthesis in Nematocida ausubeli

Class: Glycolipid biosynthesis. Proteins placed by automatic annotation (unreviewed entries).

Other members. Genes: NESG_00671 (A0A086J305), NESG_00678 (A0A086J311), NESG_00880 (A0A086J3K8)
